Complex: Predicted complex GIP3-GLC7-GLC8-HER1 and others
Organism: Saccharomyces cerevisiae S288C
Complex Portal accession: CPX-27970

Components:
- GLC7 (Serine/threonine-protein phosphatase PP1-2, UniProt P32598)
- SDS22 (Protein phosphatase 1 regulatory subunit SDS22, UniProt P36047)
- GLC8 (Protein GLC8, UniProt P41818)
- YPI1 (Type 1 phosphatases regulator YPI1, UniProt P43587)
- GIP3 (GLC7-interacting protein 3, UniProt Q03016)
- HER1 (HMG2-induced ER-remodeling protein 1, UniProt Q12276)

Evidence: machine learning method evidence used in automatic assertion (ECO:0008004)